Path2Models BMID000000142417: Galactose metabolism
Organism: Eremothecium cymbalariae (strain CBS 270.75 / DBVPG 7215 / KCTC 17166 / NRRL Y-17582)
10 reactions and 8 genes.
The model assigns no subsystems; reactions are grouped by the KEGG pathway of their KEGG reaction, so a group may be only a fragment of its pathway. Arrows are two-way because the pipeline did not curate directions.

1. alpha-D-Glucose 1-phosphate 1,6-phosphomutase, EC 5.4.2.10, 5.4.2.2, 5.4.2.5, 5.4.2.6, 5.4.2.8
   alpha-D-glucose 6-phosphate(2-) <-> alpha-D-glucose 1-phosphate(2-)  (intracellular)
   Genes: Ecym_2475 or PRM15 [Ecym_4611]
   KEGG R00959

2. UTP:alpha-D-glucose-1-phosphate uridylyltransferase, EC 2.7.7.9
   H(+) + diphosphate(3-) + UDP-D-glucose(2-) <-> H(+) + UTP (3-) + alpha-D-glucose 1-phosphate(2-)  (intracellular)
   Genes: UGP1 [Ecym_7240]
   KEGG R00289

3. UTP:D-Tagatose 6-phosphate 1-phosphotransferase, EC 2.7.1.11
   2 H(+) + D-tagatose 1,6-bisphosphate + UDP <-> UTP (3-) + D-tagatofuranose 6-phosphate(2-)  (intracellular)
   Genes: PFK2 [Ecym_2114] or PFK1 [Ecym_3522]
   KEGG R03238

4. ATP:D-tagatose-6-phosphate 1-phosphotransferase, EC 2.7.1.11, 2.7.1.144, 2.7.1.145, 2.7.1.56
   H(+) + D-tagatose 1,6-bisphosphate + ADP <-> ATP + D-tagatofuranose 6-phosphate(2-)  (intracellular)
   Genes: PFK2 [Ecym_2114] or PFK1 [Ecym_3522]
   KEGG R03236

5. CTP:D-Tagatose 6-phosphate 1-phosphotransferase, EC 2.7.1.11
   2 H(+) + D-tagatose 1,6-bisphosphate + CDP <-> CTP(3-) + D-tagatofuranose 6-phosphate(2-)  (intracellular)
   Genes: PFK2 [Ecym_2114] or PFK1 [Ecym_3522]
   KEGG R03237

6. ITP:D-Tagatose 6-phosphate 1-phosphotransferase, EC 2.7.1.11
   2 H(+) + D-tagatose 1,6-bisphosphate + IDP <-> ITP(3-) + D-tagatofuranose 6-phosphate(2-)  (intracellular)
   Genes: PFK2 [Ecym_2114] or PFK1 [Ecym_3522]
   KEGG R03239

7. ATP:alpha-D-glucose 6-phosphotransferase, EC 2.7.1.1, 2.7.1.2
   H(+) + alpha-D-glucose 6-phosphate(2-) + ADP <-> ATP + alpha-D-glucose  (intracellular)
   Genes: Ecym_1038 or HXK2 [Ecym_6001]
   KEGG R01786

8. alpha-D-Glucose 6-phosphate phosphohydrolase, EC 3.1.3.9
   H2O + alpha-D-glucose 6-phosphate(2-) <-> phosphate + alpha-D-glucose  (intracellular)
   Genes: Ecym_1038 or HXK2 [Ecym_6001]
   KEGG R01788

9. Stachyose fructohydrolase, EC 3.2.1.26
   stachyose + H2O <-> beta-D-fructofuranose + manninotriose  (intracellular)
   Genes: SUC2 [Ecym_1473]
   KEGG R03635, R06101

10. Raffinose fructohydrolase, EC 3.2.1.26
   H2O + raffinose <-> melibiose + beta-D-fructofuranose  (intracellular)
   Genes: SUC2 [Ecym_1473]
   KEGG R02410, R06100

Genes: Ecym_2475, PRM15, Ecym_1038, HXK2, UGP1, PFK2, PFK1, SUC2